A KEGG organism pathway
Organism: Entomomonas sp. E2T0 (Prokaryotes > Bacteria > other Gammaproteobacteria > Entomomonas)
Derived from the reference map by orthology, which does not show that the pathway is active here.
Only part of this genome's gene assignments is listed here.

[Reactions]
Sulfate <=> Adenylyl sulfate. ATP + Sulfate <=> Diphosphate + Adenylyl sulfate (R00529, EC 2.7.7.4). Catalysed by bifunctional enzyme CysN/CysC: cysN (MTZ49_02445); sulfate adenylyltransferase subunit 2: cysD (MTZ49_02450).
Adenylyl sulfate => 3'-Phosphoadenylyl sulfate. ATP + Adenylyl sulfate <=> ADP + 3'-Phosphoadenylyl sulfate (R00509, EC 2.7.1.25). Catalysed by adenylylsulfate kinase: cysC (MTZ49_02000); bifunctional enzyme CysN/CysC: cysN.
O-Acetyl-L-serine + Hydrogen sulfide => L-Cysteine. O-Acetyl-L-serine + Hydrogen sulfide <=> L-Cysteine + Acetate (R00897, EC 2.5.1.47). Catalysed by cysteine synthase: cysK (MTZ49_11715).
3'-Phosphoadenylyl sulfate => Adenylyl sulfate. 3'-Phosphoadenylyl sulfate + H2O <=> Adenylyl sulfate + Orthophosphate (R00508, EC 3.1.3.7). Catalysed by 3'(2'), 5'-bisphosphate nucleotidase: cysQ (MTZ49_05220).

[Other genes on the map]
cysT (MTZ49_00860): sulfate/thiosulfate transport system permease protein [K02046]
MTZ49_00865: sulfate ABC transporter substrate-binding protein [K23163]

Name of this pathway: Sulfur metabolism - Entomomonas sp. E2T0
KEGG pathway ento00920
Class: Metabolism > Energy metabolism

[Modules complete in this genome]
Cysteine biosynthesis, serine => cysteine (M00021)
